Flagellar assembly - Sporolactobacillus terrae
KEGG pathway stea02040
Organism: Sporolactobacillus terrae (Prokaryotes > Bacteria > Bacilli > Sporolactobacillus)
Derived from the reference map by orthology, which does not show that the pathway is active here.
Class: Cellular Processes > Cell motility

## Genes
  C0679_06700: flagellar hook-basal body complex protein FliE [K02408]
  C0679_06705: flagellar basal body M-ring protein FliF [K02409]
  C0679_06710: flagellar motor switch protein FliG [K02410]
  fliH (C0679_06715): flagellar assembly protein FliH [K02411]
  fliI (C0679_06720): flagellar protein export ATPase FliI [K02412; EC 7.4.2.8]
  fliJ (C0679_06725): flagellar export protein FliJ [K02413]
  C0679_06735: flagellar hook-length control protein FliK [K02414]
  C0679_06760: flagellar basal body-associated protein FliL [K02415]
  C0679_06765: flagellar motor switch protein FliM [K02416]
  C0679_06770: flagellar motor switch phosphatase FliY [K02417]
  C0679_06780: hypothetical protein [K02418]
  fliP (C0679_06785): flagellar biosynthetic protein FliP [K02419]
  fliQ (C0679_06790): flagellar biosynthetic protein FliQ [K02420]
  C0679_06795: flagellar type III secretion system protein FliR [K02421]
  flhA (C0679_06805): flagellar biosynthesis protein FlhA [K02400]
  flhB (C0679_06800): flagellar biosynthesis protein FlhB [K02401]
  C0679_06690: flagellar basal body rod protein FlgB [K02387]
  flgC (C0679_06695): flagellar basal body rod protein FlgC [K02388]
  C0679_06740: flagellar hook capping protein [K02389]
  flgG (C0679_06750): flagellar basal body rod protein FlgG [K02390]
  C0679_02215: flagellar hook-basal body protein [K02391]
  C0679_02220: flagellar hook-basal body protein [K02392]
  C0679_04505: flagellar hook-associated protein FlgK [K02396]
  C0679_04510: flagellar hook-associated protein FlgL [K02397]
  C0679_04610: flagellin [K02406]
  C0679_04635: hypothetical protein [K02407]
  C0679_04640: flagellar protein FliS [K02422]
  C0679_04420: motility protein A [K02556]
  C0679_04425: flagellar motor protein MotB [K02557]
  flgM (C0679_04495): flagellar biosynthesis anti-sigma factor FlgM [K02398]
  C0679_09395: RNA polymerase sigma factor RpoD [K03086]
  rpoN (C0679_04795): RNA polymerase sigma-54 factor [K03092]
  C0679_06845: FliA/WhiG family RNA polymerase sigma factor [K02405]
  C0679_04645: endonuclease MutS2
